Organism: Weissella koreensis KACC 15510, genome GCF_000219805.1 (Bacilli); 7 of 9 orthologous groups of one pathway present.

- SecA, Preprotein translocase subunit SecA (COG0653): WKK_RS00205 (WP_013989079.1, 787 aa), WKK_RS02355 (WP_006845903.1, 788 aa), WKK_RS06785 (WP_013989863.1, 766 aa)
- SecE, Preprotein translocase subunit SecE (COG0690): WKK_RS03165 (WP_006846068.1, 56 aa)
- SecG, Protein translocase subunit SecG (COG1314): WKK_RS05010 (WP_006845025.1, 78 aa)
- SecY, Preprotein translocase subunit SecY (COG0201): WKK_RS00200 (WP_242821442.1, 392 aa), WKK_RS02610 (WP_006845957.1, 434 aa), WKK_RS06810 (WP_013989868.1, 402 aa)
- Srp, Signal recognition particle GTPase Srp/Ffh (COG0541): WKK_RS00555 (WP_006845500.1, 491 aa)
- FtsY, Signal recognition particle GTPase FtsY (COG0552): WKK_RS00565 (WP_013989117.1, 501 aa)
- YidC, Membrane protein insertase Oxa1/YidC/SpoIIIJ (COG0706): WKK_RS00395 (WP_013989099.1, 335 aa), WKK_RS03810 (WP_006846205.1, 283 aa)
Not found in this genome: SecB (COG1952), Oxa1 (COG1422)

Pathway or system: Sec pathway.
